Organism: Gottfriedia solisilvae. Proteins placed by automatic annotation (unreviewed entries).

Member: glucose-6-phosphate isomerase (EC 5.3.1.9). Genes: pgi (GCM10007380_30070, A0A8J3F0C5)
  alpha-D-glucose 6-phosphate = beta-D-fructose 6-phosphate [RHEA:11816]
Member: triose-phosphate isomerase (EC 5.3.1.1). Genes: tpiA (GCM10007380_31540, A0A8J3AKJ1)
  D-glyceraldehyde 3-phosphate = dihydroxyacetone phosphate [RHEA:18585]
Member: phosphoenolpyruvate carboxykinase (ATP) (EC 4.1.1.49). Genes: pckA (GCM10007380_00260, A0A8J3EVK6)
  oxaloacetate + ATP = phosphoenolpyruvate + ADP + CO2 [RHEA:18617]
Member: L-serine ammonia-lyase (EC 4.3.1.17). Genes: sdaAB (GCM10007380_22250, A0A8J3EWR2)
  L-serine = pyruvate + NH4(+) [RHEA:19169]

Pathway: gluconeogenesis (carbohydrate biosynthesis) in Gottfriedia solisilvae.
